A KEGG organism pathway
Organism: Rasiella rasia (Prokaryotes > Bacteria > Bacteroidota > Rasiella)
Genes are placed on KEGG's reference pathway by orthology. The organism may not use every step.
Only part of this genome's gene assignments is listed here.

Genes:
* ligA (G5B37_14415): DNA ligase (NAD+) [K01972; EC 6.5.1.2]
* dnaE (G5B37_07860): DNA polymerase III subunit alpha [K02337; EC 2.7.7.7]
* dnaN (G5B37_01555): DNA polymerase III subunit beta [K02338; EC 2.7.7.7]
* holA (G5B37_15035): DNA polymerase III subunit delta [K02340; EC 2.7.7.7]
* G5B37_10095: DNA polymerase III subunit [K02341; EC 2.7.7.7]
* mutS (G5B37_11690): DNA mismatch repair protein MutS [K03555]
* mutL (G5B37_01005): DNA mismatch repair protein MutL [K03572]
* G5B37_00925: UvrD-helicase domain-containing protein [K03657; EC 5.6.2.4]
* G5B37_07050: ATP-dependent helicase [K03657; EC 5.6.2.4]
* recJ (G5B37_09745): single-stranded-DNA-specific exonuclease [K07462; EC 3.1.-.-]

This pathway is Mismatch repair - Rasiella rasia.
KEGG pathway mgel03430
Class: Genetic Information Processing > Replication and repair
